# Starch and sucrose metabolism - Streptomyces deccanensis
KEGG pathway sdec00500
Organism: Streptomyces deccanensis (Prokaryotes > Bacteria > Actinomycetota > Streptomyces)
Derived from the reference map by orthology, which does not show that the pathway is active here.
Class: Metabolism > Carbohydrate metabolism

Trehalose biosynthesis, D-glucose-1P => trehalose (module M00565, partly present)
1. D-Glucose 1-phosphate => ADP-glucose. ATP + D-Glucose 1-phosphate <=> Diphosphate + ADP-glucose (R00948, EC 2.7.7.27). Catalysed by glucose-1-phosphate adenylyltransferase: glgC (L3078_39645).
2. ADP-glucose => Amylose. Reaction R02421. No gene is listed for this step.
3. Amylose <=> Starch (R02110, EC 2.4.1.18). Catalysed by 1,4-alpha-glucan branching enzyme: glgB (L3078_31605), glgB (L3078_04580).
4. Starch => Maltodextrin. Starch + n H2O <=> (n+1) Maltodextrin (R11261, EC 3.2.1.68). Catalysed by isoamylase: glgX (L3078_31680), glgX (L3078_35640), glgX (L3078_04550).
5. Maltodextrin <=> 1-alpha-D-[(1->4)-alpha-D-Glucosyl](n-1)-alpha-D-glucopyranoside (R01824, EC 5.4.99.15). Catalysed by (1->4)-alpha-D-glucan 1-alpha-D-glucosylmutase: treY (L3078_35635).
6. 1-alpha-D-[(1->4)-alpha-D-Glucosyl](n-1)-alpha-D-glucopyranoside => alpha,alpha-Trehalose. 1-alpha-D-[(1->4)-alpha-D-Glucosyl](n-1)-alpha-D-glucopyranoside + H2O <=> alpha,alpha-Trehalose + Maltodextrin (R11256, EC 3.2.1.141). Catalysed by maltooligosyltrehalose trehalohydrolase: treZ (L3078_35610).

Glycogen degradation, glycogen => glucose-6P (module M00855, partly present)
1. Starch => D-Glucose 1-phosphate. Starch + Orthophosphate <=> Amylose + D-Glucose 1-phosphate (R02111, EC 2.4.1.1). Catalysed by glycogen phosphorylase: L3078_31630; 4-alpha-glucanotransferase: malQ (L3078_15990).
2. D-Glucose 1-phosphate <=> D-Glucose 6-phosphate (R08639, EC 5.4.2.2). Catalysed by phosphoglucomutase: pgm (L3078_42700).

Further reactions
  D-Glucose 1-phosphate => UDP-glucose. UTP + D-Glucose 1-phosphate <=> Diphosphate + UDP-glucose (R00289, EC 2.7.7.9). Catalysed by UTP--glucose-1-phosphate uridylyltransferase: galU (L3078_19340), L3078_02010.
  D-Glucose => D-Glucose 6-phosphate. ATP + D-Glucose <=> ADP + D-Glucose 6-phosphate (R00299, EC 2.7.1.2). Catalysed by glucokinase: L3078_20805, L3078_37210, L3078_05050, L3078_12495.
  alpha,alpha-Trehalose => D-Glucose + beta-D-Glucose 1-phosphate. alpha,alpha-Trehalose + Orthophosphate <=> D-Glucose + beta-D-Glucose 1-phosphate (R02727, EC 2.4.1.64). Catalysed by alpha,alpha-trehalose phosphorylase: L3078_41635.
  D-Glucose 6-phosphate <=> D-Fructose 6-phosphate (R00771, EC 5.3.1.9). Catalysed by glucose-6-phosphate isomerase: pgi (L3078_11375).
  UDP-glucose + D-Glucose 6-phosphate => alpha,alpha'-Trehalose 6-phosphate. UDP-glucose + alpha-D-Glucose 6-phosphate <=> UDP + alpha,alpha'-Trehalose 6-phosphate (R02737, EC 2.4.1.15). Catalysed by trehalose 6-phosphate synthase: L3078_20785.
  alpha,alpha'-Trehalose 6-phosphate => alpha,alpha-Trehalose. alpha,alpha'-Trehalose 6-phosphate + H2O <=> alpha,alpha-Trehalose + Orthophosphate (R02778, EC 3.1.3.12). Catalysed by trehalose 6-phosphate phosphatase: otsB (L3078_20790).
  alpha,alpha-Trehalose => alpha,alpha'-Trehalose 6-phosphate. alpha,alpha-Trehalose + Protein N(pi)-phospho-L-histidine <=> alpha,alpha'-Trehalose 6-phosphate + Protein histidine (R02780, EC 2.7.1.201). Catalysed by sugar PTS system EIIA component: L3078_07970.
  D-Glucose 1-phosphate + ADP-glucose => alpha-Maltose 1-phosphate. ADP-glucose + D-Glucose 1-phosphate <=> ADP + alpha-Maltose 1-phosphate (R11530, EC 2.4.1.342). Catalysed by alpha-maltose-1-phosphate synthase: glgA (L3078_39640).
  alpha-Maltose 1-phosphate => Amylose. alpha-Maltose 1-phosphate + Amylose(n) <=> Orthophosphate + Amylose(n+2) (R09994, EC 2.4.99.16). Catalysed by starch synthase (maltosyl-transferring): L3078_31620, L3078_04565.
  Cellulose => Cellobiose. Cellulose + H2O <=> Cellulose + Cellobiose (R02886, EC 3.2.1.91). Catalysed by cellulose 1,4-beta-cellobiosidase: L3078_37890.
  Cellobiose => D-Glucose. Cellobiose + H2O <=> 2 D-Glucose (R00306, EC 3.2.1.21). Catalysed by beta-glucosidase: L3078_32780, L3078_14160, L3078_06760; beta-glucosidase: L3078_15205, L3078_16980.
  6-Phospho-beta-D-glucosyl-(1,4)-D-glucose => D-Glucose 6-phosphate + D-Glucose. 6-Phospho-beta-D-glucosyl-(1,4)-D-glucose + H2O <=> D-Glucose + D-Glucose 6-phosphate (R00839, EC 3.2.1.86). Catalysed by 6-phospho-beta-glucosidase: L3078_16055, L3078_38565.
  Cellulose => Cellodextrin. Cellulose + H2O <=> Cellulose + Cellodextrin (R11307, EC 3.2.1.4). Catalysed by endoglucanase: L3078_17265, L3078_20215, L3078_41205, L3078_01930, L3078_02020, L3078_08290.
  Cellodextrin => Cellobiose + D-Glucose. Cellodextrin + (n-2) H2O <=> (n-2) D-Glucose + Cellobiose (R02887, EC 3.2.1.21). Catalysed by beta-glucosidase: L3078_32780, L3078_14160, L3078_06760; beta-glucosidase: L3078_15205, L3078_16980.
  Cellodextrin <=> Cellobiose (R11308, EC 3.2.1.4, 3.2.1.91). Catalysed by endoglucanase: L3078_17265, L3078_20215, L3078_41205, L3078_01930, L3078_02020, L3078_08290; cellulose 1,4-beta-cellobiosidase: L3078_37890.
  Starch <=> Dextrin + Maltose (R02112, EC 3.2.1.1). Catalysed by alpha-amylase: L3078_13010; maltose alpha-D-glucosyltransferase / alpha-amylase: treS (L3078_31615), treS (L3078_04570).
  Maltose => D-Glucose. Maltose + H2O <=> 2 D-Glucose (R00028, EC 3.2.1.20). Catalysed by alpha-glucosidase: L3078_42590, L3078_02815, L3078_13040, L3078_07990, L3078_40655.
  Maltose <=> alpha,alpha-Trehalose (R01557, EC 5.4.99.16). Catalysed by maltose alpha-D-glucosyltransferase / alpha-amylase: treS.
  Maltose => Maltose 6'-phosphate. Protein N(pi)-phospho-L-histidine + Maltose <=> Protein histidine + Maltose 6'-phosphate (R04111, EC 2.7.1.208). Catalysed by sugar PTS system EIIA component: L3078_07970.
  Maltose => D-Glucose + Amylose. Amylose + n D-Glucose <=> n Maltose (R05196, EC 2.4.1.25). Catalysed by 4-alpha-glucanotransferase: malQ.
  Maltose => alpha-Maltose 1-phosphate. ATP + Maltose <=> ADP + alpha-Maltose 1-phosphate (R09945, EC 2.7.1.175). Catalysed by maltokinase: L3078_31610, L3078_04575.
  Maltodextrin => Maltose. Maltodextrin + H2O <=> Maltose (R11262, EC 3.2.1.1). Catalysed by alpha-amylase: L3078_13010; maltose alpha-D-glucosyltransferase / alpha-amylase: treS.
  Sucrose => D-Glucose + D-Fructose. Sucrose + H2O <=> D-Fructose + D-Glucose (R00801, EC 3.2.1.20, 3.2.1.26). Catalysed by alpha-glucosidase: L3078_42590, L3078_02815, L3078_13040, L3078_07990, L3078_40655; beta-fructofuranosidase: L3078_14625.
  D-Fructose => D-Fructose 6-phosphate. ATP + D-Fructose <=> ADP + D-Fructose 6-phosphate (R00760, EC 2.7.1.4). Catalysed by fructokinase: L3078_42880, L3078_11465.
  Sucrose 6-phosphate => D-Fructose + D-Glucose 6-phosphate. Sucrose 6-phosphate + H2O <=> D-Fructose + D-Glucose 6-phosphate (R03921, EC 3.2.1.26). Catalysed by beta-fructofuranosidase: L3078_14625.
  Levan => Levanbiose. Levan + H2O <=> Levan + Levanbiose (R10784, EC 3.2.1.64). Catalysed by levanbiose-producing levanase: L3078_14605, L3078_30805.
  beta-D-Glucoside => D-Glucose. beta-D-Glucoside + H2O <=> D-Glucose + ROH (R03527, EC 3.2.1.21). Catalysed by beta-glucosidase: L3078_32780, L3078_14160, L3078_06760; beta-glucosidase: L3078_15205, L3078_16980.
